Methionine biosynthesis in Entomoplasma freundtii BARC 318

Genome GCF_002804205.1 (Mycoplasmota); 1 of 10 orthologous groups present.

- MetK, S-adenosylmethionine synthetase (COG0192; EC 2.5.1.6): EFREU_RS01115 (WP_198507961.1, 389 aa)
  L-methionine + ATP + H2O = S-adenosyl-L-methionine + phosphate + diphosphate
Not found in this genome: ThrA (COG0460), MetA (COG1897), MetC (COG0626), MET2 (COG2021), MET17 (COG2873), MetE (COG0620), MetH1 (COG0646), MetH2 (COG1410), MetK2 (COG1812)
